Propanoate metabolism - Acinonyx jubatus (cheetah)
KEGG pathway aju00640
Organism: Acinonyx jubatus (cheetah) (Eukaryotes > Animals > Mammals > Carnivora)
Projected from a reference pathway through KEGG orthologs, so not all of it need apply to this organism.
Class: Metabolism > Carbohydrate metabolism

[Propanoyl-CoA metabolism, propanoyl-CoA => succinyl-CoA (module M00741, complete in this genome)]
Step 1: Propanoyl-CoA => (S)-Methylmalonyl-CoA. ATP + Propanoyl-CoA + HCO3- <=> ADP + Orthophosphate + (S)-Methylmalonyl-CoA (R01859, EC 6.4.1.3). Catalysed by propionyl-CoA carboxylase alpha subunit: PCCA (106978322); propionyl-CoA carboxylase beta subunit: PCCB (106976830).
Step 2: (S)-Methylmalonyl-CoA <=> (R)-Methylmalonyl-CoA. (R)-Methylmalonyl-CoA <=> (S)-Methylmalonyl-CoA (R02765, EC 5.1.99.1). Catalysed by methylmalonyl-CoA/ethylmalonyl-CoA epimerase: MCEE (113601909).
Step 3: (R)-Methylmalonyl-CoA <=> Succinyl-CoA (R00833, EC 5.4.99.2). Catalysed by methylmalonyl-CoA mutase: MMUT (106973989).

[Malonate semialdehyde pathway, propanoyl-CoA => acetyl-CoA (module M00013, partly present)]
Step 1: Propanoyl-CoA <=> Propenoyl-CoA. Electron-transferring flavoprotein + Propanoyl-CoA <=> Reduced electron-transferring flavoprotein + Propenoyl-CoA (R04432, EC 1.3.8.1). Catalysed by butyryl-CoA dehydrogenase: ACADS (106971681). Alternatively: Propanoyl-CoA + Oxygen <=> Propenoyl-CoA + Hydrogen peroxide (R12356, EC 1.3.3.6). Catalysed by acyl-CoA oxidase: ACOX3 (106982705), ACOX1 (106987755).
Step 2: Propenoyl-CoA <=> 3-Hydroxypropionyl-CoA. 3-Hydroxypropionyl-CoA <=> Propenoyl-CoA + H2O (R03045, EC 4.2.1.17). Catalysed by enoyl-CoA hydratase: ECHS1 (106987505); enoyl-CoA hydratase / 3-hydroxyacyl-CoA dehydrogenase / 3,2-trans-enoyl-CoA isomerase: EHHADH (106967987); enoyl-CoA hydratase / long-chain 3-hydroxyacyl-CoA dehydrogenase: HADHA (106967830).
Step 3: 3-Hydroxypropionyl-CoA => 3-Hydroxypropanoate. 3-Hydroxypropanoate + CoA <=> 3-Hydroxypropionyl-CoA + H2O (R03158, EC 3.1.2.4). Catalysed by 3-hydroxyisobutyryl-CoA hydrolase: HIBCH (106979732).
Step 4: 3-Hydroxypropanoate <=> 3-Oxopropanoate. Reaction R01608. No gene is listed for this step.
Step 5: 3-Oxopropanoate => Acetyl-CoA. 3-Oxopropanoate + CoA + NAD+ <=> Acetyl-CoA + CO2 + NADH + H+ (R00705, EC 1.2.1.18, 1.2.1.27). Catalysed by malonate-semialdehyde dehydrogenase (acetylating) / methylmalonate-semialdehyde dehydrogenase: ALDH6A1 (106974430). Alternatively: 3-Oxopropanoate + CoA + NADP+ <=> Acetyl-CoA + CO2 + NADPH + H+ (R00706, EC 1.2.1.18). Catalysed by malonate-semialdehyde dehydrogenase (acetylating) / methylmalonate-semialdehyde dehydrogenase: ALDH6A1.

[Further reactions]
  Propanoyl-CoA <=> Propionyladenylate. Propionyladenylate + CoA <=> AMP + Propanoyl-CoA (R00926, EC 6.2.1.1, 6.2.1.17). Catalysed by acetyl-CoA synthetase: ACSS2 (106973990), ACSS1 (106980271); propionyl-CoA synthetase: ACSS3 (106967427).
  Propionyladenylate <=> Propanoate. ATP + Propanoate <=> Diphosphate + Propionyladenylate (R01354, EC 6.2.1.1, 6.2.1.17). Catalysed by acetyl-CoA synthetase: ACSS2, ACSS1; propionyl-CoA synthetase: ACSS3.
  Thiamin diphosphate + 2-Oxobutanoate => 2-(alpha-Hydroxypropyl)thiamine diphosphate. 2-Oxobutanoate + Thiamin diphosphate <=> 2-(alpha-Hydroxypropyl)thiamine diphosphate + CO2 (R10996, EC 1.2.4.4). Catalysed by 2-oxoisovalerate dehydrogenase E1 component subunit alpha: BCKDHA (106987684); 2-oxoisovalerate dehydrogenase E1 component subunit beta: BCKDHB (106976576).
  2-(alpha-Hydroxypropyl)thiamine diphosphate + Enzyme N6-(lipoyl)lysine <=> Enzyme N6-(S-propyldihydrolipoyl)lysine + Thiamin diphosphate (R10997, EC 1.2.4.4). Catalysed by 2-oxoisovalerate dehydrogenase E1 component subunit alpha: BCKDHA; 2-oxoisovalerate dehydrogenase E1 component subunit beta: BCKDHB.
  Enzyme N6-(S-propyldihydrolipoyl)lysine => Enzyme N6-(dihydrolipoyl)lysine + Propanoyl-CoA. Propanoyl-CoA + Enzyme N6-(dihydrolipoyl)lysine <=> CoA + Enzyme N6-(S-propyldihydrolipoyl)lysine (R10998, EC 2.3.1.168). Catalysed by 2-oxoisovalerate dehydrogenase E2 component (dihydrolipoyl transacylase): DBT (106976412).
  Enzyme N6-(dihydrolipoyl)lysine => Enzyme N6-(lipoyl)lysine. Enzyme N6-(dihydrolipoyl)lysine + NAD+ <=> Enzyme N6-(lipoyl)lysine + NADH + H+ (R07618, EC 1.8.1.4). Catalysed by dihydrolipoyl dehydrogenase: DLD (106980658).
  beta-Alanine <=> 3-Oxopropanoate. beta-Alanine + 2-Oxoglutarate <=> 3-Oxopropanoate + L-Glutamate (R00908, EC 2.6.1.19). Catalysed by 4-aminobutyrate aminotransferase / (S)-3-amino-2-methylpropionate transaminase: ABAT (106971790).
  Acetyl-CoA => Malonyl-CoA. ATP + Acetyl-CoA + HCO3- <=> ADP + Orthophosphate + Malonyl-CoA (R00742, EC 6.4.1.2). Catalysed by acetyl-CoA carboxylase / biotin carboxylase 2: ACACB (106979653); acetyl-CoA carboxylase / biotin carboxylase 1: ACACA (106980419).
  Malonyl-CoA => Acetyl-CoA. Malonyl-CoA <=> Acetyl-CoA + CO2 (R00233, EC 4.1.1.9). Catalysed by malonyl-CoA decarboxylase: MLYCD (106985619).
  (S)-Methylmalonyl-CoA => Propanoyl-CoA. (S)-Methylmalonyl-CoA <=> Propanoyl-CoA + CO2 (R00923, EC 4.1.1.-). Catalysed by ethylmalonyl-CoA/methylmalonyl-CoA decarboxylase: ECHDC1 (106976806).
  (S)-Methylmalonate semialdehyde => Propanoyl-CoA. (S)-Methylmalonate semialdehyde + CoA + NAD+ <=> Propanoyl-CoA + CO2 + NADH + H+ (R00935, EC 1.2.1.27). Catalysed by malonate-semialdehyde dehydrogenase (acetylating) / methylmalonate-semialdehyde dehydrogenase: ALDH6A1.
  Succinate <=> Succinyl-CoA. GTP + Succinate + CoA <=> GDP + Orthophosphate + Succinyl-CoA (R00432, EC 6.2.1.4). Catalysed by succinyl-CoA synthetase alpha subunit: SUCLG1 (106978190); succinyl-CoA synthetase beta subunit: SUCLA2 (106972001), SUCLG2 (106975126).
  2-Hydroxybutanoic acid <=> 2-Oxobutanoate. 2-Hydroxybutanoic acid + NAD+ <=> 2-Oxobutanoate + NADH + H+ (R01000, EC 1.1.1.27). Catalysed by L-lactate dehydrogenase: LDHB (106967972), LDHAL6B (106975726), 106977238, 106987487, 106987491.

[Modules complete in this genome]
  Propanoyl-CoA metabolism, propanoyl-CoA => succinyl-CoA (M00741)
